S-adenosyl-L-methionine biosynthesis in Thalassospira lohafexi

Class: Amino-acid biosynthesis. Proteins placed by automatic annotation (unreviewed entries).

Sub-pathway: S-adenosyl-L-methionine from L-methionine
Step 1 of 1: methionine adenosyltransferase (EC 2.5.1.6). Genes: metK (COO92_08295, A0A2N3L7J2)
  L-methionine + ATP + H2O = S-adenosyl-L-methionine + phosphate + diphosphate [RHEA:21080]
